Lipopolysaccharide biosynthesis in Paramagnetospirillum magnetotacticum MS-1

Class: Bacterial outer membrane biogenesis. Proteins placed by automatic annotation (unreviewed entries).

Member: 3-deoxy-8-phosphooctulonate synthase (EC 2.5.1.55). Genes: kdsA (CCC_04029, A0A0C2YWL3)
  D-arabinose 5-phosphate + phosphoenolpyruvate + H2O = 3-deoxy-alpha-D-manno-2-octulosonate-8-phosphate + phosphate [RHEA:14053]
